DNA replication in Sylvia borin

Class: Genetic information processing. Proteins placed by automatic annotation (unreviewed entries).

Member: ribonucleoside-diphosphate reductase (EC 1.17.4.1). Genes: Rrm1_0 (SYLBOR_R02711, A0A7L1EWU2)
  a 2'-deoxyribonucleoside 5'-diphosphate + [thioredoxin]-disulfide + H2O = a ribonucleoside 5'-diphosphate + [thioredoxin]-dithiol [RHEA:23252]
